# WALNUT_00012788 targets

Organism: Juglans regia
Source: PlantRegMap
Method: promoter scan with the factor's binding motif, no further support

Genes with the motif in their promoter (309):
WALNUT_00000002, WALNUT_00000068, WALNUT_00000120, WALNUT_00000211, WALNUT_00000626, WALNUT_00000768, WALNUT_00000784, WALNUT_00000822, WALNUT_00000834, WALNUT_00001409, WALNUT_00001433, WALNUT_00001450, WALNUT_00001465, WALNUT_00001522, WALNUT_00001546, WALNUT_00001569, WALNUT_00001605, WALNUT_00001659, WALNUT_00001951, WALNUT_00001997, WALNUT_00002225, WALNUT_00002260, WALNUT_00002363, WALNUT_00002552, WALNUT_00002646,
WALNUT_00002667, WALNUT_00002693, WALNUT_00002841, WALNUT_00003234, WALNUT_00003361, WALNUT_00003363, WALNUT_00003658, WALNUT_00003750, WALNUT_00003861, WALNUT_00003912, WALNUT_00003922, WALNUT_00004082, WALNUT_00004152, WALNUT_00004173, WALNUT_00004198, WALNUT_00004207, WALNUT_00004265, WALNUT_00004339, WALNUT_00004463, WALNUT_00004480, WALNUT_00004511, WALNUT_00004549, WALNUT_00004747, WALNUT_00004773, WALNUT_00004786,
WALNUT_00004900, WALNUT_00004907, WALNUT_00004986, WALNUT_00004995, WALNUT_00005047, WALNUT_00005068, WALNUT_00005811, WALNUT_00005815, WALNUT_00005890, WALNUT_00005984, WALNUT_00006111, WALNUT_00006301, WALNUT_00006445, WALNUT_00006462, WALNUT_00006490, WALNUT_00006533, WALNUT_00006625, WALNUT_00006851, WALNUT_00007412, WALNUT_00007494, WALNUT_00007569, WALNUT_00007713, WALNUT_00007722, WALNUT_00007726, WALNUT_00007759,
WALNUT_00007789, WALNUT_00007814, WALNUT_00007886, WALNUT_00008035, WALNUT_00008042, WALNUT_00008150, WALNUT_00008263, WALNUT_00008284, WALNUT_00008310, WALNUT_00008357, WALNUT_00008374, WALNUT_00008511, WALNUT_00008524, WALNUT_00008652, WALNUT_00008685, WALNUT_00008811, WALNUT_00008961, WALNUT_00009015, WALNUT_00009050, WALNUT_00009056, WALNUT_00009118, WALNUT_00009252, WALNUT_00009318, WALNUT_00009436, WALNUT_00009440,
WALNUT_00009464, WALNUT_00009487, WALNUT_00009690, WALNUT_00009728, WALNUT_00009784, WALNUT_00009833, WALNUT_00010612, WALNUT_00010670, WALNUT_00010718, WALNUT_00010878, WALNUT_00010928, WALNUT_00011002, WALNUT_00011151, WALNUT_00011214, WALNUT_00011519, WALNUT_00011568, WALNUT_00011675, WALNUT_00011719, WALNUT_00011795, WALNUT_00011865, WALNUT_00011968, WALNUT_00011980, WALNUT_00012040, WALNUT_00012273, WALNUT_00012308,
WALNUT_00012427, WALNUT_00012441, WALNUT_00012521, WALNUT_00012852, WALNUT_00012926, WALNUT_00012927, WALNUT_00012935, WALNUT_00013102, WALNUT_00013213, WALNUT_00013476, WALNUT_00013550, WALNUT_00013750, WALNUT_00013806, WALNUT_00013923, WALNUT_00013967, WALNUT_00014107, WALNUT_00014126, WALNUT_00014281, WALNUT_00014458, WALNUT_00014544, WALNUT_00014562, WALNUT_00014569, WALNUT_00014836, WALNUT_00015295, WALNUT_00015624,
WALNUT_00015690, WALNUT_00015720, WALNUT_00015945, WALNUT_00016015, WALNUT_00016109, WALNUT_00016130, WALNUT_00016497, WALNUT_00017061, WALNUT_00017146, WALNUT_00017195, WALNUT_00017246, WALNUT_00017342, WALNUT_00017396, WALNUT_00017424, WALNUT_00017673, WALNUT_00017889, WALNUT_00018172, WALNUT_00018392, WALNUT_00018410, WALNUT_00018551, WALNUT_00018572, WALNUT_00018726, WALNUT_00018854, WALNUT_00019027, WALNUT_00019197,
WALNUT_00019238, WALNUT_00019251, WALNUT_00019279, WALNUT_00019293, WALNUT_00019371, WALNUT_00019482, WALNUT_00019498, WALNUT_00019593, WALNUT_00019741, WALNUT_00019877, WALNUT_00020095, WALNUT_00020412, WALNUT_00020493, WALNUT_00020558, WALNUT_00020726, WALNUT_00020859, WALNUT_00020871, WALNUT_00021170, WALNUT_00021235, WALNUT_00021314, WALNUT_00021347, WALNUT_00021378, WALNUT_00021390, WALNUT_00021538, WALNUT_00021571,
WALNUT_00021720, WALNUT_00021793, WALNUT_00021913, WALNUT_00021944, WALNUT_00021947, WALNUT_00021951, WALNUT_00021967, WALNUT_00022028, WALNUT_00022128, WALNUT_00022147, WALNUT_00022231, WALNUT_00022488, WALNUT_00022861, WALNUT_00022991, WALNUT_00022993, WALNUT_00023130, WALNUT_00023141, WALNUT_00023304, WALNUT_00023565, WALNUT_00023587, WALNUT_00023618, WALNUT_00023656, WALNUT_00023849, WALNUT_00023970, WALNUT_00023980,
WALNUT_00024069, WALNUT_00024103, WALNUT_00024153, WALNUT_00024372, WALNUT_00024382, WALNUT_00024409, WALNUT_00024787, WALNUT_00024800, WALNUT_00024919, WALNUT_00025167, WALNUT_00025464, WALNUT_00025555, WALNUT_00025702, WALNUT_00025764, WALNUT_00025785, WALNUT_00025811, WALNUT_00025840, WALNUT_00025852, WALNUT_00025932, WALNUT_00025941, WALNUT_00026095, WALNUT_00026159, WALNUT_00026203, WALNUT_00026237, WALNUT_00026251,
WALNUT_00026386, WALNUT_00026616, WALNUT_00026634, WALNUT_00026821, WALNUT_00026904, WALNUT_00026938, WALNUT_00026949, WALNUT_00026973, WALNUT_00027024, WALNUT_00027028, WALNUT_00027044, WALNUT_00027091, WALNUT_00027147, WALNUT_00027149, WALNUT_00027165, WALNUT_00027176, WALNUT_00027222, WALNUT_00027224, WALNUT_00027430, WALNUT_00027455, WALNUT_00027638, WALNUT_00027710, WALNUT_00027786, WALNUT_00027792, WALNUT_00028045,
WALNUT_00028079, WALNUT_00028206, WALNUT_00028247, WALNUT_00028300, WALNUT_00028718, WALNUT_00028742, WALNUT_00028917, WALNUT_00028957, WALNUT_00029338, WALNUT_00029431, WALNUT_00029497, WALNUT_00029751, WALNUT_00030104, WALNUT_00030217, WALNUT_00030333, WALNUT_00030406, WALNUT_00030674, WALNUT_00030705, WALNUT_00030757, WALNUT_00030773, WALNUT_00031224, WALNUT_00031330, WALNUT_00031376, WALNUT_00031380, WALNUT_00031458,
WALNUT_00031476, WALNUT_00031564, WALNUT_00031743, WALNUT_00031749, WALNUT_00031767, WALNUT_00031785, WALNUT_00031818, WALNUT_00031932, WALNUT_00031966
